Alginate biosynthesis in Eshraghiella crossota DSM 2876

Class: Glycan biosynthesis. Proteins placed by automatic annotation (unreviewed entries).

Other members. Genes: BUTYVIB_00834 (D4RYC9), BUTYVIB_02102 (D4S1Y0)
